Lysine metabolism in Chitinophaga eiseniae DSM 22224
Subsystem of EMBL GEMs Chitinophaga eiseniae DSM 22224, a genome-scale metabolic model of Chitinophaga eiseniae DSM 22224. It holds 16 reactions and 9 genes.
The model file names no subsystems; reactions are grouped by the subsystem or pathway that their identifiers have in BiGG, VMH, KEGG or MetaCyc, so a group may be only a fragment of its pathway.

1. Lysine oxygenase, EC 1.13.12.2
   L-Lysine + O2 -> CO2 + H+ + H2O + 5-Aminopentanamide  (cytosol)

2. APENTAMAH, EC 3.5.1.30
   H2O + 5-Aminopentanamide -> 5-Aminopentanoate + Ammonia  (cytosol)
   Genes: WP_078669948.1

3. 5-aminopentanoate:2-oxoglutarate aminotransferase, EC 2.6.1.48
   2-Oxoglutarate + 5-Aminopentanoate <-> L-Glutamate + 5-Oxopentanoate  (cytosol)

4. 2 aminoadipate transaminase, EC 2.6.1.39
   L-Glutamate + 2 Oxoadipate <-> 2-Oxoglutarate + L 2 Aminoadipate  (cytosol)

5. Glutarate-semialdehyde:NAD+ oxidoreductase, EC 1.2.1.20
   H2O + NAD+ + 5-Oxopentanoate -> 2 H+ + NADH + Glutarate  (cytosol)
   Genes: WP_078668260.1 or WP_078672370.1

6. Glutaryl-CoA synthetase, EC 6.2.1.6
   ATP + CoA + Glutarate -> ADP + Phosphate + Glutaryl-CoA  (cytosol)
   Genes: WP_078670133.1

7. Glutaryl-CoA dehydrogenase (citosol), EC 1.3.99.7
   FAD + H+ + Glutaryl-CoA -> Crotonoyl-CoA + CO2 + FADH2  (cytosol)
   Genes: WP_078667362.1

8. Lysine racemase, EC 5.1.1.9
   L-Lysine <-> D-Lysine  (cytosol)

9. D Lysinepyruvate aminotransferase
   Pyruvate + D-Lysine <-> D-Alanine + 6-Amino-2-oxohexanoate  (cytosol)

10. PPD2CSPp spontaneous cyclization reaction
   6-Amino-2-oxohexanoate <-> H2O + Delta1-Piperideine-2-carboxylate  (cytosol)

11. L PipecolateNADP 2 oxidoreductase, EC 1.5.1.21
   H+ + NADPH + Delta1-Piperideine-2-carboxylate -> NADP+ + L-Pipecolate  (cytosol)

12. L Pipecolateoxygen 1 6 oxidoreductase, EC 1.5.3.7
   O2 + L-Pipecolate -> H+ + Hydrogen peroxide + 2,3,4,5-Tetrahydropyridine-2-carboxylate  (cytosol)
   Genes: WP_078668788.1

13. AAPSAS, EC 1.2.1.31, 1.4.1.18
   H+ + H2O + 2,3,4,5-Tetrahydropyridine-2-carboxylate <-> L 2 Aminoadipate 6 semialdehyde  (cytosol)

14. L-aminoadipate-semialdehyde dehydrogenase (NADH), EC 1.2.1.31
   H2O + NAD+ + L 2 Aminoadipate 6 semialdehyde -> 2 H+ + NADH + L 2 Aminoadipate  (cytosol)
   Genes: WP_078673064.1

15. 2 Oxoadipatelipoamde 2 oxidoreductase decarboxylating and acceptor succinylating, EC 1.2.4.2
   H+ + 2 Oxoadipate + Lipoamide -> CO2 + S-Glutaryldihydrolipoamide  (cytosol)
   Genes: WP_078668741.1

16. Glutaryl CoAdihydrolipoamide S succinyltransferase, EC 2.3.1.61
   CoA + S-Glutaryldihydrolipoamide -> Dihydrolipoamide + Glutaryl-CoA  (cytosol)
   Genes: WP_078668742.1

Genes: WP_078673064.1, WP_078669948.1, WP_078670133.1, WP_078668742.1, WP_078667362.1, WP_078668788.1, WP_078668741.1, WP_078668260.1, WP_078672370.1